Putrescine degradation in Maylandia zebra

Class: Amine and polyamine degradation. Proteins placed by automatic annotation (unreviewed entries).

Sub-pathway: N-acetylputrescine from putrescine
Step 1 of 1: diamine N-acetyltransferase (EC 2.3.1.57). Genes: ENSMZEG00005018402.1 (A0A3P9CRF1), SAT1 (A0A3P9D0X7)
  an alkane-alpha,omega-diamine + acetyl-CoA = an N-acetylalkane-alpha,omega-diamine + CoA + H(+) [RHEA:11116]
  spermidine + acetyl-CoA = N(1)-acetylspermidine + CoA + H(+) [RHEA:28150]
  spermine + acetyl-CoA = N(1)-acetylspermine + CoA + H(+) [RHEA:33099]
